# Glycogen debranching enzyme (Amylo-alpha-1, 6-glucosidase, 4-alpha-glucanotransferase, AGL, UniProt F1MHT1)

Organism: Bos taurus

## Reactions catalysed
4 Amylose => Glycogen + 2 α-D-Glucose
D-Maltose => 2 α-D-Glucose